Organism: Mucilaginibacter celer. Proteins placed by automatic annotation (unreviewed entries).

Sub-pathway: lipid IV(A) from (3R)-3-hydroxytetradecanoyl-[acyl-carrier-protein] and UDP-N-acetyl-alpha-D-glucosamine
Step 2 of 6: UDP-3-O-acyl-N-acetylglucosamine deacetylase (EC 3.5.1.108). Genes: lpxC (HYN43_024345, A0A494VXM4)
  a UDP-3-O-[(3R)-3-hydroxyacyl]-N-acetyl-alpha-D-glucosamine + H2O = a UDP-3-O-[(3R)-3-hydroxyacyl]-alpha-D-glucosamine + acetate [RHEA:67816]
Step 6 of 6: tetraacyldisaccharide 4'-kinase (EC 2.7.1.130). Genes: lpxK (HYN43_028420, A0A494VTM7)
  a lipid A disaccharide + ATP = a lipid IVA + ADP + H(+) [RHEA:67840]

Pathway: lipid IV(A) biosynthesis (glycolipid biosynthesis) in Mucilaginibacter celer.
